tRNA modification in Ahniella affigens D13

Genome GCF_003015185.1 (Gammaproteobacteria); 39 of 67 orthologous groups present.

- DusA, tRNA-dihydrouridine synthase (COG0042; EC 1.3.1.91): C7S18_RS04170 (WP_106890367.1, 326 aa), C7S18_RS09035 (WP_106891249.1, 346 aa)
  (1) 5,6-dihydrouridine(20) in tRNA + NADP(+) = uridine(20) in tRNA + NADPH + H(+). (2) 5,6-dihydrouridine(20) in tRNA + NAD(+) = uridine(20) in tRNA + NADH + H(+)
- MiaA, tRNA A37 N6-isopentenylltransferase MiaA (COG0324; EC 2.5.1.75): C7S18_RS06810 (WP_106890850.1, 313 aa)
  adenosine(37) in tRNA + dimethylallyl diphosphate = N(6)-dimethylallyladenosine(37) in tRNA + diphosphate
- MiaB, tRNA A37 methylthiotransferase MiaB (COG0621; EC 2.8.4.3): C7S18_RS05255 (WP_106890573.1, 448 aa), C7S18_RS18485 (WP_106892958.1, 442 aa)
  N(6)-dimethylallyladenosine(37) in tRNA + (sulfur carrier)-SH + AH2 + 2 S-adenosyl-L-methionine = 2-methylsulfanyl-N(6)-dimethylallyladenosine(37) in tRNA + (sulfur carrier)-H + 5'-deoxyadenosine + L-methionine + A + S-adenosyl-L-homocysteine + 2 H(+)
- TsaB, tRNA A37 threonylcarbamoyladenosine modification protein TsaB (COG1214): C7S18_RS15130 (WP_106894052.1, 234 aa)
- TsaC, tRNA A37 threonylcarbamoyladenosine synthetase subunit TsaC/SUA5/YrdC (COG0009; EC 2.7.7.87): C7S18_RS14030 (WP_106892161.1, 299 aa)
  L-threonine + hydrogencarbonate + ATP = L-threonylcarbamoyladenylate + diphosphate + H2O
- TsaD, tRNA A37 threonylcarbamoyltransferase TsaD (COG0533; EC 2.3.1.234): C7S18_RS21080 (WP_106893428.1, 337 aa)
  L-threonylcarbamoyladenylate + adenosine(37) in tRNA = N(6)-L-threonylcarbamoyladenosine(37) in tRNA + AMP + H(+)
- TsaE, tRNA A37 threonylcarbamoyladenosine biosynthesis protein TsaE (COG0802): C7S18_RS10885 (WP_106891592.1, 159 aa)
- TcdA, tRNA A37 threonylcarbamoyladenosine dehydratase (COG1179): C7S18_RS10985 (WP_240624021.1, 265 aa)
- TrmB, tRNA G46 N7-methylase TrmB (COG0220; EC 2.1.1.33): C7S18_RS07635 (WP_106890994.1, 221 aa), C7S18_RS16435 (WP_106892594.1, 237 aa)
  guanosine(46) in tRNA + S-adenosyl-L-methionine = N(7)-methylguanosine(46) in tRNA + S-adenosyl-L-homocysteine
- TrmD, tRNA G37 N-methylase TrmD (COG0336; EC 2.1.1.228): C7S18_RS02760 (WP_106890108.1, 248 aa)
  guanosine(37) in tRNA + S-adenosyl-L-methionine = N(1)-methylguanosine(37) in tRNA + S-adenosyl-L-homocysteine + H(+)
- MnmA, tRNA U34 2-thiouridine synthase MnmA/TrmU, contains the PP-loop ATPase domain (COG0482; EC 2.8.1.13): C7S18_RS10775 (WP_106891571.1, 362 aa)
  S-sulfanyl-L-cysteinyl-[protein] + uridine(34) in tRNA + AH2 + ATP = 2-thiouridine(34) in tRNA + L-cysteinyl-[protein] + A + AMP + diphosphate + H(+)
- MnmE, tRNA U34 5-carboxymethylaminomethyl modifying GTPase MnmE/TrmE (COG0486): C7S18_RS18400 (WP_106892943.1, 463 aa)
- MnmG, tRNA U34 5-carboxymethylaminomethyl modifying enzyme MnmG/GidA (COG0445): C7S18_RS13485 (WP_106892060.1, 626 aa)
- PcnB, tRNA nucleotidyltransferase/poly(A) polymerase (COG0617; EC 2.7.7.72): C7S18_RS06515 (WP_106890796.1, 482 aa), C7S18_RS16735 (WP_106892650.1, 415 aa)
  a tRNA precursor + 2 CTP + ATP = a tRNA with a 3' CCA end + 3 diphosphate
- QueA, S-adenosylmethionine:tRNA-ribosyltransferase-isomerase (queuine synthetase) (COG0809; EC 2.4.99.17): C7S18_RS22305 (WP_106893652.1, 347 aa)
  7-aminomethyl-7-carbaguanosine(34) in tRNA + S-adenosyl-L-methionine = epoxyqueuosine(34) in tRNA + adenine + L-methionine + 2 H(+)
- QueC, 7-cyano-7-deazaguanine synthase (queuosine biosynthesis) (COG0603; EC 6.3.4.20): C7S18_RS09445 (WP_206208005.1, 462 aa), C7S18_RS18655 (WP_106892984.1, 221 aa)
  7-carboxy-7-carbaguanine + NH4(+) + 2 ATP = 7-cyano-7-carbaguanine + 2 AMP + 2 diphosphate + 2 H(+)
- QueD, 6-pyruvoyl-tetrahydropterin synthase (COG0720; EC 4.1.2.50): C7S18_RS22620 (WP_106893710.1, 119 aa)
  7,8-dihydroneopterin 3'-triphosphate + H2O = 6-carboxy-5,6,7,8-tetrahydropterin + triphosphate + acetaldehyde + 2 H(+)
- QueE, 7-carboxy-7-deazaguanine synthase NrdG/QueE (COG0602; EC:4.3.99.3): C7S18_RS22730 (WP_106893730.1, 230 aa)
  6-carboxy-5,6,7,8-tetrahydropterin + H(+) = 7-carboxy-7-carbaguanine + NH4(+)
- QueFC, NADPH-dependent 7-cyano-7-deazaguanine reductase QueF, C-terminal domain (COG0780; EC 1.7.1.13): C7S18_RS07815 (WP_106891027.1, 129 aa)
  7-aminomethyl-7-carbaguanine + 2 NADP(+) = 7-cyano-7-carbaguanine + 2 NADPH + 3 H(+)
- QueG, Epoxyqueuosine reductase QueG (queuosine biosynthesis) (COG1600; EC 1.17.99.6): C7S18_RS09145 (WP_106893981.1, 357 aa)
  epoxyqueuosine(34) in tRNA + AH2 = queuosine(34) in tRNA + A + H2O
- SpoU, tRNA G18 (ribose-2'-O)-methylase SpoU (COG0566; EC 2.1.1.34): C7S18_RS09270 (WP_106891294.1, 248 aa), C7S18_RS24500 (WP_170113239.1, 491 aa)
  guanosine(18) in tRNA + S-adenosyl-L-methionine = 2'-O-methylguanosine(18) in tRNA + S-adenosyl-L-homocysteine + H(+)
- TadA, tRNA(Arg) A34 adenosine deaminase TadA (COG0590; EC 3.5.4.33): C7S18_RS01665 (WP_106889905.1, 165 aa), C7S18_RS22000 (WP_106893596.1, 186 aa)
  adenosine(34) in tRNA + H2O + H(+) = inosine(34) in tRNA + NH4(+)
- RluF, tRNA(Tyr)-35 pseudouridylate synthase RluF (COG1187): C7S18_RS00095 (WP_106893859.1, 240 aa), C7S18_RS01480 (WP_106893874.1, 236 aa), C7S18_RS04640 (WP_106890456.1, 252 aa), C7S18_RS04995 (WP_106890525.1, 451 aa), C7S18_RS15575 (WP_106892436.1, 225 aa)
- Tgt, Queuine/archaeosine tRNA-ribosyltransferase (COG0343; EC 2.4.2.29): C7S18_RS17180 (WP_106894079.1, 366 aa)
  7-aminomethyl-7-carbaguanine + guanosine(34) in tRNA = 7-aminomethyl-7-carbaguanosine(34) in tRNA + guanine
- TilS, tRNA(Ile)-lysidine synthase TilS/MesJ or tRNA-C32 2-thiocytidine synthase TtcA (COG0037; EC 6.3.4.19;EC 2.8.1.-): C7S18_RS14260 (WP_106892203.1, 444 aa), C7S18_RS22315 (WP_106893654.1, 294 aa)
  cytidine(34) in tRNA(Ile2) + L-lysine + ATP = lysidine(34) in tRNA(Ile2) + AMP + diphosphate + H(+)
- Trm4, tRNA-C34 or C48 C5-methylase Trm4/Trm9 (COG0144; EC:2.1.1.229;EC 2.1.1.-): C7S18_RS20135 (WP_170113386.1, 440 aa)
  5-(carboxymethyl)uridine(34) in tRNA + S-adenosyl-L-methionine = 5-(2-methoxy-2-oxoethyl)uridine(34) in tRNA + S-adenosyl-L-homocysteine
- Trm7, tRNA-C32/G34 (ribose-2'-O)-methylase Trm7 (COG0293; EC 2.1.1.205): C7S18_RS14965 (WP_106892327.1, 209 aa)
  cytidine(32)/guanosine(34) in tRNA + 2 S-adenosyl-L-methionine = 2'-O-methylcytidine(32)/2'-O-methylguanosine(34) in tRNA + 2 S-adenosyl-L-homocysteine + 2 H(+)
- TrmA, tRNA/tmRNA/rRNA uracil-C5-methylase, TrmA/RlmC/RlmD family (COG2265; EC 2.1.1.35;EC 2.1.1.189;EC 2.1.1.190): C7S18_RS15990 (WP_106892515.1, 441 aa)
  uridine(54) in tRNA + S-adenosyl-L-methionine = 5-methyluridine(54) in tRNA + S-adenosyl-L-homocysteine + H(+); uridine(747) in 23S rRNA + S-adenosyl-L-methionine = 5-methyluridine(747) in 23S rRNA + S-adenosyl-L-homocysteine + H(+); uridine(1939) in 23S rRNA + S-adenosyl-L-methionine = 5-methyluridine(1939) in 23S rRNA + S-adenosyl-L-homocysteine + H(+)
- TrmJ, tRNA-C32,U32 (ribose-2'-O)-methylase TrmJ or a related methyltransferase (COG0565; EC 2.1.1.200): C7S18_RS15505 (WP_206207913.1, 271 aa)
  (1) cytidine(32) in tRNA + S-adenosyl-L-methionine = 2'-O-methylcytidine(32) in tRNA + S-adenosyl-L-homocysteine + H(+). (2) uridine(32) in tRNA + S-adenosyl-L-methionine = 2'-O-methyluridine(32) in tRNA + S-adenosyl-L-homocysteine + H(+)
- Dcm, tRNA-C38 C5-methylase DNMT2/TRDMT1 (COG0270; EC 2.1.1.204): C7S18_RS08655 (WP_106891181.1, 320 aa)
  cytidine(38) in tRNA + S-adenosyl-L-methionine = 5-methylcytidine(38) in tRNA + S-adenosyl-L-homocysteine + H(+)
- CmoM, tRNA-U34 5-carboxymethoxyuridine methylase CmoM (COG2227; EC:2.1.1.-): C7S18_RS09255 (WP_106891291.1, 211 aa), C7S18_RS13170 (WP_106892008.1, 231 aa)
- TapT, tRNA-U47 aminocarboxypropyltransferase TapT (COG1187; EC:2.5.1.25): C7S18_RS00095 (WP_106893859.1, 240 aa), C7S18_RS01480 (WP_106893874.1, 236 aa), C7S18_RS04640 (WP_106890456.1, 252 aa), C7S18_RS04995 (WP_106890525.1, 451 aa), C7S18_RS15575 (WP_106892436.1, 225 aa)
  a uridine in tRNA + S-adenosyl-L-methionine = a 3-[(3S)-3-amino-3-carboxypropyl]uridine in tRNA + S-methyl-5'-thioadenosine + H(+)
- TrmL, tRNA(Leu) C34 or U34 (ribose-2'-O)-methylase TrmL, contains SPOUT domain (COG0219; EC 2.1.1.207): C7S18_RS21750 (WP_106893553.1, 155 aa)
  (1) cytidine(34) in tRNA + S-adenosyl-L-methionine = 2'-O-methylcytidine(34) in tRNA + S-adenosyl-L-homocysteine + H(+). (2) 5-carboxymethylaminomethyluridine(34) in tRNA(Leu) + S-adenosyl-L-methionine = 5-carboxymethylaminomethyl-2'-O-methyluridine(34) in tRNA(Leu) + S-adenosyl-L-homocysteine + H(+)
- TrmR, tRNA 5-hydroxyU34 O-methylase TrmR/YrrM (COG4122; EC 2.1.1.-): C7S18_RS00580 (WP_106889711.1, 264 aa), C7S18_RS21210 (WP_170113412.1, 288 aa)
- TrmY, tRNA pseudouridine-54 N-methylase (COG1901; EC 2.1.1.257): C7S18_RS10405 (WP_106891500.1, 199 aa)
  pseudouridine(54) in tRNA + S-adenosyl-L-methionine = N(1)-methylpseudouridine(54) in tRNA + S-adenosyl-L-homocysteine + H(+)
- Trm14, tRNA-G6 N2-methylase Trm14 (COG0116; EC 2.1.1.256): C7S18_RS00600 (WP_106889715.1, 714 aa)
  guanosine(6) in tRNA + S-adenosyl-L-methionine = N(2)-methylguanosine(6) in tRNA + S-adenosyl-L-homocysteine + H(+)
- TruA, tRNA-U38,U39,U40 pseudouridine synthase TruA (COG0101; EC 5.4.99.12): C7S18_RS14925 (WP_106892319.1, 257 aa)
  uridine(38/39/40) in tRNA = pseudouridine(38/39/40) in tRNA
- TruB, tRNA-U55 pseudouridine synthase TruB (COG0130; EC 5.4.99.25): C7S18_RS10620 (WP_106891542.1, 315 aa)
  uridine(55) in tRNA = pseudouridine(55) in tRNA
- TruD, tRNA(Glu) U13 pseudouridine synthase TruD (COG0585; EC 5.4.99.27): C7S18_RS09550 (WP_106891346.1, 335 aa)
  uridine(13) in tRNA = pseudouridine(13) in tRNA
Not found in this genome: MiaE (COG4445), Bud32 (COG3642), Pcc1 (COG2892), Trm11 (COG1041), MnmC (COG4121), CCA1 (COG1746), Cgi121 (COG1617), Gcd14 (COG2519), Pus10 (COG1258), SEN2 (COG1676), SelU (COG2603), Tan1 (COG1818), Thg1 (COG4021), TiaS (COG1571), TmcA (COG1444), TmcAL (COG1323), Trl1 (COG5324), Trm5 (COG2520), TrmFO (COG1206), CmoB (COG0500), TrmK (COG2384), TrmN6 (COG4123), TrmO (COG1720), Trm1 (COG1867), Trm10 (COG2419), Tyw1 (COG0731), Tyw3 (COG1590),  (COG2117)
